Organism: Camellia sinensis
Source: TeaCyc enzyme list, placed on PMN pathways by enzyme name (computationally predicted pathway/genome database)

Steps:
1. acetyl-CoA + H2O + oxaloacetate => citrate + coenzyme A + H+ (EC 2.3.3.3, 2.3.3.16, 2.3.3.1)
   enzyme: citrate synthase, encoded by CSS0020062, CSS0004924, CSS0027416, CSS0034735, CSS0014563
   follows step 6
2. citrate <=> cis-aconitate + H2O (EC 4.2.1.3)
   enzyme: aconitase, encoded by CSS0019705, CSS0019948, CSS0021416, CSS0042708, CSS0021785, CSS0024976, CSS0025986, CSS0026640, CSS0007945, CSS0008167, CSS0008744, CSS0028396, CSS0028926, CSS0029268, CSS0029474, CSS0044706, CSS0045242, CSS0045677, CSS0049872, CSS0039465
3. cis-aconitate + H2O <=> D-threo-isocitrate (EC 4.2.1.3)
   enzyme: aconitase, encoded by CSS0019705, CSS0019948, CSS0021416, CSS0042708, CSS0021785, CSS0024976, CSS0025986, CSS0026640, CSS0007945, CSS0008167, CSS0008744, CSS0028396, CSS0028926, CSS0029268, CSS0029474, CSS0044706, CSS0045242, CSS0045677, CSS0049872, CSS0039465
4. D-threo-isocitrate => glyoxylate + succinate (EC 4.1.3.1)
   enzyme: isocitrate lyase, encoded by CSS0044333, CSS0029719
5. acetyl-CoA + H2O + glyoxylate => H+ + (S)-malate + coenzyme A (EC 2.3.3.9)
   enzyme: malate synthase A, encoded by CSS0001791
6. (S)-malate + NAD+ <=> oxaloacetate + NADH + H+ (EC 1.1.1.37)
   enzyme: malate dehydrogenase, encoded by CSS0040947, CSS0020253, CSS0020613, CSS0042024, CSS0042910, CSS0022423, CSS0044330, CSS0023622, CSS0024273, CSS0024288, CSS0002008, CSS0004025, CSS0004536, CSS0026227, CSS0026760, CSS0026785, CSS0006700, CSS0007622, CSS0007940, CSS0028063, CSS0028096, CSS0028488, CSS0010044, CSS0029572, CSS0011240, CSS0033057, CSS0033201, CSS0046481, CSS0046521, CSS0014392, CSS0048221, CSS0048262, CSS0048544, CSS0015250, CSS0050119, CSS0050211, CSS0050326, CSS0038601, CSS0017189, CSS0040062, CSS0040190, CSS0040540

Genes (70): CSS0020062, CSS0004924, CSS0027416, CSS0034735, CSS0014563, CSS0019705, CSS0019948, CSS0021416, CSS0042708, CSS0021785, CSS0024976, CSS0025986, CSS0026640, CSS0007945, CSS0008167, CSS0008744, CSS0028396, CSS0028926, CSS0029268, CSS0029474, CSS0044706, CSS0045242, CSS0045677, CSS0049872, CSS0039465, CSS0044333, CSS0029719, CSS0001791, CSS0040947, CSS0020253, CSS0020613, CSS0042024, CSS0042910, CSS0022423, CSS0044330, CSS0023622, CSS0024273, CSS0024288, CSS0002008, CSS0004025, CSS0004536, CSS0026227, CSS0026760, CSS0026785, CSS0006700, CSS0007622, CSS0007940, CSS0028063, CSS0028096, CSS0028488, CSS0010044, CSS0029572, CSS0011240, CSS0033057, CSS0033201, CSS0046481, CSS0046521, CSS0014392, CSS0048221, CSS0048262, CSS0048544, CSS0015250, CSS0050119, CSS0050211, CSS0050326, CSS0038601, CSS0017189, CSS0040062, CSS0040190, CSS0040540

Pathway name: glyoxylate cycle

Identifier: GLYOXYLATE-BYPASS
Synonyms: glyoxylate bypass; glyoxylate shunt
Pathway class: Generation of Precursor Metabolites and Energy
Part of: superpathway of glyoxylate cycle and fatty acid degradation
Linked pathways: acetyl-CoA -> pyruvate decarboxylation to acetyl CoA; succinate -> Biosynthesis
Evidence in the reference record: experimental

Summary (from the reference record of this pathway):
General Information: The glyoxylate cycle is involved primarily in the conversion of lipids into carbohydrates, which occurs in germinating oil seeds (for an overview, see superpathway of glyoxylate cycle and fatty acid degradation). This pathway is essentially a modified version of the TCA cycle (see TCA cycle II (plants and fungi)) that bypasses those steps in the cycle that lead to a loss of CO2. This pathway uses a two-step bypass (compared to the TCA cycle), which converts D-isocitrate to form succinate and (S)-malate via the formation of glyoxylate. The two enzymes responsible for this bypass are isocitrate lyase (EC 4.1.3.1) and malate synthase (EC 2.3.3.9).
